# beta-Alanine metabolism - Myxococcus faecalis
KEGG pathway mfae00410
Organism: Myxococcus faecalis (Prokaryotes > Bacteria > Myxococcota > Myxococcus)
Projected from a reference pathway through KEGG orthologs, so not all of it need apply to this organism.
Only part of this genome's gene assignments is listed here.
Class: Metabolism > Metabolism of other amino acids

[Reactions]
- Propanoyl-CoA <=> Propenoyl-CoA. Electron-transferring flavoprotein + Propanoyl-CoA <=> Reduced electron-transferring flavoprotein + Propenoyl-CoA (R04432, EC 1.3.8.1). Catalysed by butyryl-CoA dehydrogenase: VZP55_32255.
- Propenoyl-CoA <=> 3-Hydroxypropionyl-CoA. 3-Hydroxypropionyl-CoA <=> Propenoyl-CoA + H2O (R03045, EC 4.2.1.17). Catalysed by enoyl-CoA hydratase: VZP55_08625; 3-hydroxyacyl-CoA dehydrogenase / enoyl-CoA hydratase / 3-hydroxybutyryl-CoA epimerase: fadJ (VZP55_22380).
- 3-Oxopropanoate => Acetyl-CoA. 3-Oxopropanoate + CoA + NAD+ <=> Acetyl-CoA + CO2 + NADH + H+ (R00705, EC 1.2.1.18, 1.2.1.27). Catalysed by malonate-semialdehyde dehydrogenase (acetylating) / methylmalonate-semialdehyde dehydrogenase: mmsA (VZP55_10280).
- 3-Oxopropanoate => Acetyl-CoA. 3-Oxopropanoate + CoA + NADP+ <=> Acetyl-CoA + CO2 + NADPH + H+ (R00706, EC 1.2.1.18). Catalysed by malonate-semialdehyde dehydrogenase (acetylating) / methylmalonate-semialdehyde dehydrogenase: mmsA.
- beta-Alanine => Pantothenate. ATP + (R)-Pantoate + beta-Alanine <=> AMP + Diphosphate + Pantothenate (R02473, EC 6.3.2.1). Catalysed by pantoate--beta-alanine ligase: panC (VZP55_41255).
- L-Aspartate => beta-Alanine. L-Aspartate <=> beta-Alanine + CO2 (R00489, EC 4.1.1.11). Catalysed by aspartate 1-decarboxylase: panD (VZP55_14945).
- 3-Aminopropanal => beta-Alanine. 3-Aminopropanal + NAD+ + H2O <=> beta-Alanine + NADH + H+ (R00904, EC 1.2.1.3). Catalysed by aldehyde dehydrogenase (NAD+): VZP55_07450.
- 4-Aminobutyraldehyde => 4-Aminobutanoate. 4-Aminobutyraldehyde + NAD+ + H2O <=> 4-Aminobutanoate + NADH + H+ (R02549, EC 1.2.1.3). Catalysed by aldehyde dehydrogenase (NAD+): VZP55_07450.
